Propanoate degradation in Pandoraea bronchicola

Class: Organic acid metabolism. Proteins placed by automatic annotation (unreviewed entries).

Member: aconitate hydratase (EC 4.2.1.3); 2-methylcitrate dehydratase (EC 4.2.1.79). Genes: PBR20603_01443 (A0A5E5BQC9)
  citrate = D-threo-isocitrate [RHEA:10336]
  (2S,3S)-2-methylcitrate = 2-methyl-cis-aconitate + H2O [RHEA:17725]
Member: aconitate hydratase (EC 4.2.1.3); 2-methylisocitrate dehydratase (EC 4.2.1.99). Genes: PBR20603_01390 (A0A5E5BQW4)
  citrate = D-threo-isocitrate [RHEA:10336]
  (2S,3R)-3-hydroxybutane-1,2,3-tricarboxylate = 2-methyl-cis-aconitate + H2O [RHEA:17941]
Member: methylisocitrate lyase (EC 4.1.3.30). Genes: prpB (PBR20603_01447, A0A5E5BMM3)
  (2S,3R)-3-hydroxybutane-1,2,3-tricarboxylate = pyruvate + succinate [RHEA:16809]
